Pathway: Tyrosine metabolism - Salinivibrio sp. YCSC6
KEGG pathway saly00350
Organism: Salinivibrio sp. YCSC6 (Prokaryotes > Bacteria > other Gammaproteobacteria > Salinivibrio)
The steps and any description are KEGG's general ones. This genome's genes are matched to them by orthology.
Class: Metabolism > Amino acid metabolism

Tyrosine degradation, tyrosine => homogentisate (module M00044, complete in this genome)
(1) L-Tyrosine <=> 3-(4-Hydroxyphenyl)pyruvate. L-Tyrosine + 2-Oxoglutarate <=> 3-(4-Hydroxyphenyl)pyruvate + L-Glutamate (R00734, EC 2.6.1.1, 2.6.1.57, 2.6.1.9). Catalysed by aspartate aminotransferase: E8E00_13985; histidinol-phosphate aminotransferase: E8E00_03935; aromatic-amino-acid transaminase: E8E00_05740.
(2) 3-(4-Hydroxyphenyl)pyruvate => Homogentisate. 3-(4-Hydroxyphenyl)pyruvate + Oxygen <=> Homogentisate + CO2 (R02521, EC 1.13.11.27). Catalysed by 4-hydroxyphenylpyruvate dioxygenase: hppD (E8E00_15590).
(3) Homogentisate => 4-Maleylacetoacetate. Homogentisate + Oxygen <=> 4-Maleylacetoacetate (R02519, EC 1.13.11.5). Catalysed by homogentisate 1,2-dioxygenase: E8E00_00860.
(4) 4-Maleylacetoacetate <=> 4-Fumarylacetoacetate (R03181, EC 5.2.1.2). Catalysed by maleylacetoacetate isomerase: maiA (E8E00_00850).
(5) 4-Fumarylacetoacetate => Acetoacetate + Fumarate. Acetoacetate + Fumarate <=> 4-Fumarylacetoacetate + H2O (R01364, EC 3.7.1.2). Catalysed by fumarylacetoacetate (FAA) hydrolase: E8E00_00855.

Further reactions
* 5-Carboxymethyl-2-hydroxymuconate <=> 5-Carboxy-2-oxohept-3-enedioate (R04379, EC 5.3.3.10). Catalysed by 5-carboxymethyl-2-hydroxymuconate isomerase: E8E00_12590.
* Succinate semialdehyde => Succinate. Succinate semialdehyde + NAD+ + H2O <=> Succinate + NADH + H+ (R00713, EC 1.2.1.16). Catalysed by succinate-semialdehyde dehydrogenase / glutarate-semialdehyde dehydrogenase: E8E00_05875.
* Succinate semialdehyde => Succinate. Succinate semialdehyde + NADP+ + H2O <=> Succinate + NADPH + H+ (R00714, EC 1.2.1.16, 1.2.1.79). Catalysed by succinate-semialdehyde dehydrogenase / glutarate-semialdehyde dehydrogenase: E8E00_05875.
* 3,4-Dihydroxyphenylethyleneglycol <=> 3,4-Dihydroxymandelaldehyde. 3,4-Dihydroxyphenylethyleneglycol + NAD+ <=> 3,4-Dihydroxymandelaldehyde + NADH + H+ (R04880, EC 1.1.1.1). Catalysed by S-(hydroxymethyl)glutathione dehydrogenase / alcohol dehydrogenase: E8E00_14970; acetaldehyde dehydrogenase / alcohol dehydrogenase: adhE (E8E00_03990); alcohol dehydrogenase: yiaY (E8E00_15405).

Modules complete in this genome
* Tyrosine degradation, tyrosine => homogentisate (M00044)
